Organism: Actinobacillus suis ATCC 33415, genome GCF_000739435.1 (Gammaproteobacteria); 4 of 9 orthologous groups of one pathway present.

- NadB, Aspartate oxidase (COG0029; EC 1.4.3.16): ASU1_RS05025 (WP_014991711.1, 531 aa)
- PncB, Nicotinate phosphoribosyltransferase (COG1488; EC 6.3.4.21): ASU1_RS03600 (WP_014991498.1, 492 aa)
- NadR, Nicotinamide mononucleotide adenylyltransferase (COG1056; EC 2.7.7.1): ASU1_RS07115 (WP_014992090.1, 426 aa)
- NadR3, Ribosylnicotinamide kinase (COG3172; EC 2.7.1.22): ASU1_RS07115 (WP_014992090.1, 426 aa)
Not found in this genome: NadA (COG0379), NadC (COG0157), NadD (COG1057), NadE (COG0171), PncC (COG1546)

Pathway or system: NAD biosynthesis.
